Purine nucleoside salvage in Anopheles maculatus

Class: Purine metabolism. Proteins placed by automatic annotation (unreviewed entries).

Member: purine-nucleoside phosphorylase (EC 2.4.2.1). Genes: AMAM022459 (A0A182T9P2)
  guanosine + phosphate = alpha-D-ribose 1-phosphate + guanine [RHEA:13233]
  inosine + phosphate = alpha-D-ribose 1-phosphate + hypoxanthine [RHEA:27646]
  2'-deoxyguanosine + phosphate = 2-deoxy-alpha-D-ribose 1-phosphate + guanine [RHEA:27738]
  2'-deoxyinosine + phosphate = 2-deoxy-alpha-D-ribose 1-phosphate + hypoxanthine [RHEA:27750]
